# Aminoacyl-tRNA biosynthesis - Pseudomonadaceae bacterium T75
KEGG pathway pbau00970
Organism: Pseudomonadaceae bacterium T75 (Prokaryotes > Bacteria > other Gammaproteobacteria > unclassified Pseudomonadaceae)
Derived from the reference map by orthology, which does not show that the pathway is active here.
Class: Genetic Information Processing > Translation

Reactions
- L-Tyrosine => L-Tyrosyl-tRNA(Tyr). ATP + L-Tyrosine + tRNA(Tyr) <=> AMP + Diphosphate + L-Tyrosyl-tRNA(Tyr) (R02918, EC 6.1.1.1). Catalysed by tyrosyl-tRNA synthetase: tyrS (OS670_09575).
- L-Alanine => L-Alanyl-tRNA. ATP + L-Alanine + tRNA(Ala) <=> AMP + Diphosphate + L-Alanyl-tRNA (R03038, EC 6.1.1.7). Catalysed by alanyl-tRNA synthetase: alaS (OS670_06125).
- L-Arginine => L-Arginyl-tRNA(Arg). ATP + L-Arginine + tRNA(Arg) <=> AMP + Diphosphate + L-Arginyl-tRNA(Arg) (R03646, EC 6.1.1.19). Catalysed by arginyl-tRNA synthetase: argS (OS670_09970).
- L-Asparaginyl-tRNA(Asn) => L-Aspartyl-tRNA(Asn). L-Asparaginyl-tRNA(Asn) + L-Glutamate + Orthophosphate + ADP <=> L-Aspartyl-tRNA(Asn) + L-Glutamine + ATP + H2O (R04212, EC 6.3.5.6). Catalysed by aspartyl-tRNA(Asn)/glutamyl-tRNA(Gln) amidotransferase subunit A: gatA (OS670_08845); aspartyl-tRNA(Asn)/glutamyl-tRNA(Gln) amidotransferase subunit B: gatB (OS670_08850); aspartyl-tRNA(Asn)/glutamyl-tRNA(Gln) amidotransferase subunit C: gatC (OS670_08840).
- L-Cysteine => L-Cysteinyl-tRNA(Cys). ATP + L-Cysteine + tRNA(Cys) <=> AMP + Diphosphate + L-Cysteinyl-tRNA(Cys) (R03650, EC 6.1.1.16). Catalysed by cysteinyl-tRNA synthetase: cysS (OS670_03595).
- L-Glutamine => Glutaminyl-tRNA. ATP + L-Glutamine + tRNA(Gln) <=> AMP + Diphosphate + Glutaminyl-tRNA (R03652, EC 6.1.1.18). Catalysed by glutaminyl-tRNA synthetase: OS670_03600.
- Glutaminyl-tRNA => L-Glutamyl-tRNA(Gln). Glutaminyl-tRNA + L-Glutamate + Orthophosphate + ADP <=> L-Glutamyl-tRNA(Gln) + L-Glutamine + ATP + H2O (R03905, EC 6.3.5.7). Catalysed by aspartyl-tRNA(Asn)/glutamyl-tRNA(Gln) amidotransferase subunit A: gatA; aspartyl-tRNA(Asn)/glutamyl-tRNA(Gln) amidotransferase subunit B: gatB; aspartyl-tRNA(Asn)/glutamyl-tRNA(Gln) amidotransferase subunit C: gatC.
- Glycine => Glycyl-tRNA(Gly). ATP + Glycine + tRNA(Gly) <=> AMP + Diphosphate + Glycyl-tRNA(Gly) (R03654, EC 6.1.1.14). Catalysed by glycyl-tRNA synthetase alpha chain: glyQ (OS670_12650); glycyl-tRNA synthetase beta chain: glyS (OS670_12655).
- L-Histidine => L-Histidyl-tRNA(His). ATP + L-Histidine + tRNA(His) <=> AMP + Diphosphate + L-Histidyl-tRNA(His) (R03655, EC 6.1.1.21). Catalysed by histidyl-tRNA synthetase: hisS (OS670_19590).
- L-Isoleucine => L-Isoleucyl-tRNA(Ile). ATP + L-Isoleucine + tRNA(Ile) <=> AMP + Diphosphate + L-Isoleucyl-tRNA(Ile) (R03656, EC 6.1.1.5). Catalysed by isoleucyl-tRNA synthetase: ileS (OS670_15930).
- L-Leucine => L-Leucyl-tRNA. ATP + L-Leucine + tRNA(Leu) <=> AMP + Diphosphate + L-Leucyl-tRNA (R03657, EC 6.1.1.4). Catalysed by leucyl-tRNA synthetase: leuS (OS670_15065).
- L-Lysine => L-Lysyl-tRNA. ATP + L-Lysine + tRNA(Lys) <=> AMP + Diphosphate + L-Lysyl-tRNA (R03658, EC 6.1.1.6). Catalysed by lysyl-tRNA synthetase, class II: lysS (OS670_19805).
- L-Methionine => L-Methionyl-tRNA. ATP + L-Methionine + tRNA(Met) <=> AMP + Diphosphate + L-Methionyl-tRNA (R03659, EC 6.1.1.10). Catalysed by methionyl-tRNA synthetase: metG (OS670_07475).
- L-Methionyl-tRNA + 10-Formyltetrahydrofolate <=> Tetrahydrofolate + N-Formylmethionyl-tRNA (R03940, EC 2.1.2.9). Catalysed by methionyl-tRNA formyltransferase: fmt (OS670_12595).
- L-Phenylalanine => L-Phenylalanyl-tRNA(Phe). ATP + L-Phenylalanine + tRNA(Phe) <=> AMP + Diphosphate + L-Phenylalanyl-tRNA(Phe) (R03660, EC 6.1.1.20). Catalysed by phenylalanyl-tRNA synthetase alpha chain: pheS (OS670_01440); phenylalanyl-tRNA synthetase beta chain: pheT (OS670_01445).
- L-Proline => L-Prolyl-tRNA(Pro). ATP + L-Proline + tRNA(Pro) <=> AMP + Diphosphate + L-Prolyl-tRNA(Pro) (R03661, EC 6.1.1.15). Catalysed by prolyl-tRNA synthetase: OS670_00055.
- L-Serine => L-Seryl-tRNA(Ser). ATP + L-Serine + tRNA(Ser) <=> AMP + Diphosphate + L-Seryl-tRNA(Ser) (R03662, EC 6.1.1.11). Catalysed by seryl-tRNA synthetase: serS (OS670_04600).
- L-Threonine => L-Threonyl-tRNA(Thr). ATP + L-Threonine + tRNA(Thr) <=> AMP + Diphosphate + L-Threonyl-tRNA(Thr) (R03663, EC 6.1.1.3). Catalysed by threonyl-tRNA synthetase: thrS (OS670_01420).
- L-Tryptophan => L-Tryptophanyl-tRNA(Trp). ATP + L-Tryptophan + tRNA(Trp) <=> AMP + Diphosphate + L-Tryptophanyl-tRNA(Trp) (R03664, EC 6.1.1.2). Catalysed by tryptophanyl-tRNA synthetase: OS670_04985, OS670_09155.
- L-Valine => L-Valyl-tRNA(Val). ATP + L-Valine + tRNA(Val) <=> AMP + Diphosphate + L-Valyl-tRNA(Val) (R03665, EC 6.1.1.9). Catalysed by valyl-tRNA synthetase: OS670_06725.
- L-Aspartate => L-Aspartyl-tRNA(Asp). tRNA(Asp) + L-Aspartate + ATP <=> L-Aspartyl-tRNA(Asp) + Diphosphate + AMP (R05577, EC 6.1.1.12). Catalysed by aspartyl-tRNA synthetase: aspS (OS670_00085).
- L-Glutamate => L-Glutamyl-tRNA(Glu). tRNA(Glu) + L-Glutamate + ATP <=> L-Glutamyl-tRNA(Glu) + Diphosphate + AMP (R05578, EC 6.1.1.17). Catalysed by glutamyl-tRNA synthetase: gltX (OS670_00720).
- L-Serine => L-Seryl-tRNA(Sec). ATP + L-Serine + tRNA(Sec) <=> AMP + Diphosphate + L-Seryl-tRNA(Sec) (R08218, EC 6.1.1.11). Catalysed by seryl-tRNA synthetase: serS.
- L-Seryl-tRNA(Sec) => L-Selenocysteinyl-tRNA(Sec). L-Seryl-tRNA(Sec) + Selenophosphoric acid <=> L-Selenocysteinyl-tRNA(Sec) + Orthophosphate (R08219, EC 2.9.1.1). Catalysed by L-seryl-tRNA(Ser) seleniumtransferase: selA (OS670_11465).

Other genes on the map
- OS670_00725: tRNA-Ala [K14218]
- OS670_00735: tRNA-Ala [K14218]
- OS670_04855: tRNA-Ala [K14218]
- OS670_08055: tRNA-Ala [K14218]
- OS670_09560: tRNA-Ala [K14218]
- OS670_15360: tRNA-Ala [K14218]
- OS670_03550: tRNA-Arg [K14219]
- OS670_06075: tRNA-Arg [K14219]
- OS670_06100: tRNA-Arg [K14219]
- OS670_06105: tRNA-Arg [K14219]
- OS670_13440: tRNA-Arg [K14219]
- OS670_15715: tRNA-OTHER [K14219]
- OS670_00690: tRNA-Asn [K14220]
- OS670_09200: tRNA-Asn [K14220]
- OS670_00675: tRNA-Asp [K14221]
- OS670_05310: tRNA-Asp [K14221]
- OS670_03255: tRNA-Cys [K14222]
- OS670_17805: tRNA-Gln [K14223]
- OS670_17810: tRNA-Gln [K14223]
- OS670_00730: tRNA-Glu [K14224]
- OS670_00740: tRNA-Glu [K14224]
- OS670_06300: tRNA-Glu [K14224]
- OS670_03260: tRNA-Gly [K14225]
- OS670_06295: tRNA-Gly [K14225]
- OS670_07490: tRNA-Gly [K14225]
- OS670_15395: tRNA-Gly [K14225]
- OS670_03545: tRNA-His [K14226]
- OS670_04860: tRNA-Ile [K14227]
- OS670_08060: tRNA-Ile [K14227]
- OS670_09565: tRNA-Ile [K14227]
- OS670_15355: tRNA-Ile [K14227]
- OS670_03250: tRNA-Leu [K14228]
- OS670_03540: tRNA-Leu [K14228]
- OS670_16710: tRNA-Leu [K14228]
- OS670_16715: tRNA-Leu [K14228]
- OS670_17315: tRNA-Leu [K14228]
- OS670_19475: tRNA-Leu [K14228]
- OS670_00155: tRNA-Lys [K14229]
- OS670_09190: tRNA-Lys [K14229]
- OS670_05445: tRNA-Met [K14230]
- OS670_05450: tRNA-Met [K14230]
- OS670_09730: tRNA-Ile [K14230]
- OS670_17320: tRNA-Met [K14230]
- OS670_17750: tRNA-Met [K14230]
- OS670_13945: tRNA-Phe [K14231]
- OS670_01360: tRNA-Pro [K14232]
- OS670_01460: tRNA-Pro [K14232]
- OS670_09195: tRNA-Pro [K14232]
- OS670_00200: tRNA-Ser [K14233]
- OS670_04555: tRNA-Ser [K14233]
- OS670_05660: tRNA-Ser [K14233]
- OS670_06110: tRNA-Ser [K14233]
- OS670_06925: tRNA-Thr [K14234]
- OS670_11980: tRNA-Thr [K14234]
- OS670_15400: tRNA-Thr [K14234]
- OS670_15410: tRNA-Trp [K14235]
- OS670_15390: tRNA-Tyr [K14236]
- OS670_00670: tRNA-Val [K14237]
- OS670_01415: tRNA-Val [K14237]
- OS670_05315: tRNA-Val [K14237]
- OS670_11475: tRNA-Sec [K14238]
